Organism: Gallus gallus

Ligands in cell-cell communication lists:
1. EFNB1 (Ephrin-B1): listed by ConnectomeDB2025; inferred from the human pair; PMID 11713248, 22568954
2. EFNB2: listed by ConnectomeDB2025; inferred from the human pair; PMID 10648835, 22568954

Receptor: EPHB6